L-kynurenine degradation in Alteromonas mediterranea DE

Class: Amino-acid degradation. Proteins placed by automatic annotation (unreviewed entries).

Sub-pathway: L-alanine and anthranilate from L-kynurenine
Step 1 of 1: kynureninase (EC 3.7.1.3). Genes: MADE_1008465 (F2G9F4)
  3-hydroxy-L-kynurenine + H2O = 3-hydroxyanthranilate + L-alanine + H(+) [RHEA:25143]
  L-kynurenine + H2O = anthranilate + L-alanine + H(+) [RHEA:16813]
